AGORA2 Virgibacillus senegalensis SK 1: Nucleotide interconversion
Organism: Virgibacillus senegalensis SK 1
57 reactions and 30 genes.

- 2,3-cyclic UMP(1-) + H2O -> 3-UMP(2-) + H+ in the cytosol. 2,3-Cyclic UMP 3-nucleotidohydrolase (EC 3.1.4.16), encoded by BN1067_RS05900.
- 2,3-Cyclic CMP + H2O -> 3-cmp + H+ in the cytosol. 2,3-Cyclic CMP 3-nucleotidohydrolase (EC 3.1.4.16), encoded by BN1067_RS05900.
- 2,3-Cyclic AMP + H2O -> 3-AMP(2-) + H+ in the cytosol. 2,3-Cyclic AMP 3-nucleotidohydrolase (EC 3.1.4.16), encoded by BN1067_RS05900.
- 2,3-Cyclic GMP + H2O -> 3-GMP + H+ in the cytosol. 2,3-Cyclic GMP 3-nucleotidohydrolase (EC 3.1.4.16), encoded by BN1067_RS05900.
- AMP + ATP <-> 2 ADP in the cytosol. Adenylate Kinase (EC 2.7.4.3), encoded by BN1067_RS04075.
- AMP + triphosphate(5-) <-> ADP + Diphosphate in the cytosol. adenylate kinase (Inorganic triphosphate) (EC 2.7.4.3), encoded by BN1067_RS04075.
- ATP -> 3,5-cyclic AMP(1-) + Diphosphate in the cytosol. Adenylate Cyclase (EC 4.6.1.1), encoded by BN1067_RS18905 or BN1067_RS18905.
- ADPribose + H2O -> AMP + 2 H+ + alpha-D-Ribose 5-phosphate in the cytosol. ADPribose Diphosphatase (EC 3.6.1.13), encoded by BN1067_RS13230.
- H2O + adenosine 3,5-bismonophosphate(4-) -> AMP + phosphate in the cytosol. 3, 5-Bisphosphate Nucleotidase (EC 3.1.3.7, 3.1.3.97), no gene assigned.
- ATP + Cytidine -> ADP + CMP + H+ in the cytosol. ATPcytidine 5-Phosphotransferase (EC 2.7.1.213, 2.7.1.48), encoded by BN1067_RS12015 or BN1067_RS04800.
- Cytidine + GTP -> CMP + GDP + H+ in the cytosol. cytidine kinase (GTP) (EC 2.7.1.213, 2.7.1.48), encoded by BN1067_RS12015 or BN1067_RS04800.
- ATP + CMP <-> ADP + CDP in the cytosol. Cytidylate Kinase (CMP) (EC 2.7.4.14, 2.7.4.25), encoded by BN1067_RS13555.
- ATP + CDP <-> ADP + CTP in the cytosol. Nucleoside-Diphosphate Kinase (ATP:CDP) (EC 2.7.4.6), encoded by BN1067_RS13650.
- CDP + Reduced thioredoxin -> dCDP + H2O + Oxidized thioredoxin in the cytosol. Ribonucleoside-Diphosphate Reductase (CDP) (EC 1.17.4.1), encoded by BN1067_RS03095 or BN1067_RS03100.
- ATP + dCMP <-> ADP + dCDP in the cytosol. Cytidylate Kinase (dCMP) (EC 2.7.4.13, 2.7.4.14, 2.7.4.25), encoded by BN1067_RS13555.
- ATP + dCDP <-> ADP + dCTP in the cytosol. Nucleoside-Diphosphate Kinase (ATP:dCDP) (EC 2.7.4.6), encoded by BN1067_RS13650.
- ATP + Deoxyuridine -> ADP + dUMP + H+ in the cytosol. Deoxyuridine Kinase (ATP:Deoxyuridine) (EC 2.7.1.145, 2.7.1.21), encoded by BN1067_RS06495.
- dUMP + 5,10-Methylenetetrahydrofolate -> 7,8-Dihydrofolate + dTMP in the cytosol. Thymidylate Synthase (EC 2.1.1.45), encoded by BN1067_RS13995.
- ATP + dTMP -> ADP + dTDP in the cytosol. DTMP Kinase (EC 2.7.4.12, 2.7.4.13, 2.7.4.9), encoded by BN1067_RS00385.
- ATP + dTDP <-> ADP + dTTP in the cytosol. Nucleoside-Diphosphate Kinase (ATP:dTDP) (EC 2.7.4.6), encoded by BN1067_RS13650.
- Deoxyuridine + phosphate <-> 2-Deoxy-D-ribose 1-phosphate + uracil in the cytosol. Deoxyuridine Phosphorylase (EC 2.4.2.1, 2.4.2.2, 2.4.2.3, 2.4.2.4), encoded by (BN1067_RS10380 or BN1067_RS13265) or BN1067_RS13270.
- ATP + GMP <-> ADP + GDP in the cytosol. Guanylate Kinase (GMP:ATP) (EC 2.7.4.8), encoded by BN1067_RS15415.
- GMP + 2 H+ + NADPH -> IMP + NADP+ + Ammonium in the cytosol. GMP Reductase (EC 1.7.1.7), encoded by BN1067_RS16975.
- L-aspartate + GTP + IMP -> N6-(1,2-Dicarboxyethyl)-AMP + GDP + 2 H+ + phosphate in the cytosol. Adenylosuccinate Synthase (EC 6.3.4.4), encoded by BN1067_RS04745.
- H2O + IMP + NAD+ -> H+ + NADH + Xanthosine 5-phosphate in the cytosol. IMP Dehydrogenase (EC 1.1.1.205), encoded by BN1067_RS04535 or BN1067_RS16020.
- H2O + Xanthosine 5-phosphate -> phosphate + xanthosine in the cytosol. 5-Nucleotidase (XMP) (EC 3.1.3.5), encoded by BN1067_RS07415 or BN1067_RS18030.
- phosphate + xanthosine <-> alpha-D-Ribose 1-phosphate + Xanthine in the cytosol. Purine-Nucleoside Phosphorylase (Xanthosine) (EC 2.4.2.-, 2.4.2.1), encoded by BN1067_RS10380 or BN1067_RS13265.
- Adenosine + phosphate <-> Adenine + alpha-D-Ribose 1-phosphate in the cytosol. Purine-Nucleoside Phosphorylase (Adenosine) (EC 2.4.2.1), encoded by BN1067_RS13265 or BN1067_RS10380.
- Adenine + H2O + H+ -> Hypoxanthine + Ammonium in the cytosol. adenine deaminase (EC 3.5.4.2), encoded by BN1067_RS02250.
- H2O + xanthosine -> D-ribose + Xanthine in the cytosol. Xanthosine hydrolase (EC 3.2.2.8), encoded by BN1067_RS03485.
- H2O + Inosine -> Hypoxanthine + D-ribose in the cytosol. Inosine hydrolase (EC 3.2.2.8), encoded by BN1067_RS03485.
- ATP + GDP <-> ADP + GTP in the cytosol. Nucleoside-Diphosphate Kinase (ATP:GDP) (EC 2.7.4.6), encoded by BN1067_RS13650.
- ATP + UDP <-> ADP + UTP in the cytosol. Nucleoside-Diphosphate Kinase (ATP:UDP) (EC 2.7.4.6), encoded by BN1067_RS13650.
- ATP + Ammonium + UTP -> ADP + CTP + 2 H+ + phosphate in the cytosol. CTP Synthase (NH3) (EC 6.3.4.2), encoded by BN1067_RS06460.
- Cytidine + UTP -> CMP + H+ + UDP in the cytosol. UTPcytidine 5-phosphotransferase (EC 2.7.1.48), encoded by BN1067_RS12015 or BN1067_RS04800.
- AMP + H2O -> Adenosine + phosphate in the cytosol. 5-Nucleotidase (AMP) (EC 3.1.3.5), encoded by BN1067_RS18030 or BN1067_RS07415.
- GMP + H2O -> Guanosine + phosphate in the cytosol. 5-Nucleotidase (GMP) (EC 3.1.3.5), encoded by BN1067_RS07415 or BN1067_RS18030.
- Guanosine + H2O -> Guanine + D-ribose in the cytosol. Guanosine ribohydrolase (EC 3.2.2.1), encoded by BN1067_RS03485.
- ADP + Reduced thioredoxin -> dADP + H2O + Oxidized thioredoxin in the cytosol. Ribonucleoside-Diphosphate Reductase (ADP) (EC 1.17.4.1), encoded by BN1067_RS03095 or BN1067_RS03100.
- dATP + GMP <-> dADP + GDP in the cytosol. guanylate kinase (GMPdATP) (EC 2.7.4.8), encoded by BN1067_RS15415.
- ATP + dADP <-> ADP + dATP in the cytosol. Nucleoside-Diphosphate Kinase (ATP:dADP) (EC 2.7.4.6), encoded by BN1067_RS13650.
- ATP + dAMP(2-) <-> ADP + dADP in the cytosol. ATP:AMP Phosphotransferase Ec:2.7.4.11, encoded by BN1067_RS04075.
- GDP + Reduced thioredoxin -> dGDP + H2O + Oxidized thioredoxin in the cytosol. Ribonucleoside-Diphosphate Reductase (GDP) (EC 1.17.4.1), encoded by BN1067_RS03095 or BN1067_RS03100.
- ATP + dGMP <-> ADP + dGDP in the cytosol. Deoxyguanylate Kinase (dGMP:ATP) (EC 2.7.4.12, 2.7.4.13, 2.7.4.8), encoded by BN1067_RS15415.
- ATP + dGDP <-> ADP + dGTP in the cytosol. Nucleoside-Diphosphate Kinase (ATP:dGDP) (EC 2.7.4.6), encoded by BN1067_RS13650.
- Reduced thioredoxin + UDP -> dUDP + H2O + Oxidized thioredoxin in the cytosol. Ribonucleoside-Diphosphate Reductase (UDP) (EC 1.17.4.1), encoded by BN1067_RS03095 or BN1067_RS03100.
- ATP + dUDP <-> ADP + dUTP in the cytosol. Nucleoside-Diphosphate Kinase (ATP:dUDP) (EC 2.7.4.6), encoded by BN1067_RS13650.
- ATP + H+ + sulfate -> 5-adenylyl sulfate(2-) + Diphosphate in the cytosol. Sulfate Adenylyltransferase (EC 2.7.7.4), encoded by BN1067_RS18420.
- 5-adenylyl sulfate(2-) + ATP -> ADP + H+ + Phosphoadenosine phosphosulfate in the cytosol. Adenylyl-Sulfate Kinase (EC 2.7.1.25), encoded by BN1067_RS18425.
- ATP + Thymidine -> ADP + dTMP + H+ in the cytosol. Thymidine Kinase (ATP:Thymidine) (EC 2.7.1.145, 2.7.1.21), encoded by BN1067_RS06495.
- ATP + UMP -> ADP + UDP in the cytosol. uridylate kinase (UMP) (EC 2.7.4.22), no gene assigned.
- Cytidine + ITP(3-) -> CMP + H+ + IDP(3-) in the cytosol. ITPcytidine 5-phosphotransferase (EC 2.7.4.14), encoded by BN1067_RS13555.
- ATP + IDP(3-) <-> ADP + ITP(3-) in the cytosol. Nucleoside-Diphosphate Kinase (ATP:IDP) (EC 2.7.4.6), encoded by BN1067_RS13650.
- ATP + 2-deoxyadenosine -> ADP + dAMP(2-) + H+ in the cytosol. Deoxyadenosine Kinase (EC 2.7.1.145, 2.7.1.74, 2.7.1.76), encoded by (BN1067_RS04475 or BN1067_RS04480) and (BN1067_RS04480 or BN1067_RS04475).
- dAMP(2-) + H2O -> 2-deoxyadenosine + phosphate in the cytosol. 5-Nucleotidase (dAMP) (EC 3.1.3.5, 3.1.3.89), encoded by BN1067_RS07415 or BN1067_RS18030.
- dGMP + H2O -> Deoxyguanosine + phosphate in the cytosol. 5-Nucleotidase (dGMP) (EC 3.1.3.5, 3.1.3.89), encoded by BN1067_RS18030 or BN1067_RS07415.
- ATP + Deoxyguanosine -> ADP + dGMP + H+ in the cytosol. ATP:Deoxyguanosine 5-Phosphotransferase (EC 2.7.1.113), encoded by (BN1067_RS04480 or BN1067_RS04475) and (BN1067_RS04475 or BN1067_RS04480).